Lipoprotein biosynthesis (diacylglyceryl transfer) in Sedimenticola selenatireducens

Class: Protein modification. Proteins placed by automatic annotation (unreviewed entries).

Member: phosphatidylglycerol--prolipoprotein diacylglyceryl transferase (EC 2.5.1.145). Genes: lgt (FHP88_04100, A0A557SGS3), lgt (FHP88_12230, A0A558DQE6)
  L-cysteinyl-[prolipoprotein] + a 1,2-diacyl-sn-glycero-3-phospho-(1'-sn-glycerol) = an S-1,2-diacyl-sn-glyceryl-L-cysteinyl-[prolipoprotein] + sn-glycerol 1-phosphate + H(+) [RHEA:56712]
